A KEGG organism pathway
Organism: Paracoccus denitrificans (Prokaryotes > Bacteria > Alphaproteobacteria > Paracoccus)
The steps and any description are KEGG's general ones. This genome's genes are matched to them by orthology.

Reaction sequence 1:
(1) Uroporphyrinogen III => Precorrin 2. 2 S-Adenosyl-L-methionine + Uroporphyrinogen III <=> 2 S-Adenosyl-L-homocysteine + Precorrin 2 (R03194, EC 2.1.1.107). Catalysed by uroporphyrin-III C-methyltransferase: Pden_2556, Pden_2488.
(2) Precorrin 2 => Precorrin 3A. S-Adenosyl-L-methionine + Precorrin 2 <=> S-Adenosyl-L-homocysteine + Precorrin 3A + H+ (R03948, EC 2.1.1.130). Catalysed by precorrin-2/cobalt-factor-2 C20-methyltransferase: Pden_2535.
(3) Precorrin 3A => Precorrin 3B. Precorrin 3A + Oxygen + NADH + H+ <=> Precorrin 3B + NAD+ + H2O (R05217, EC 1.14.13.83). Catalysed by precorrin-3B synthase: Pden_2533.
(4) Precorrin 3B => Precorrin 4. S-Adenosyl-L-methionine + Precorrin 3B <=> S-Adenosyl-L-homocysteine + Precorrin 4 (R05180, EC 2.1.1.131). Catalysed by precorrin-3B C17-methyltransferase / cobalt-factor III methyltransferase: Pden_2536.
(5) Precorrin 4 => Precorrin 5. S-Adenosyl-L-methionine + Precorrin 4 <=> S-Adenosyl-L-homocysteine + Precorrin 5 (R05181, EC 2.1.1.133). Catalysed by precorrin-4/cobalt-precorrin-4 C11-methyltransferase: Pden_2540.
(6) Precorrin 5 => Precorrin 6X. Precorrin 6X + Acetate + S-Adenosyl-L-homocysteine <=> Precorrin 5 + S-Adenosyl-L-methionine + H2O (R05219, EC 2.1.1.152). Catalysed by precorrin-6A synthase: Pden_2542.
(7) Precorrin 6X => Precorrin 6Y. Precorrin 6Y + NADP+ <=> Precorrin 6X + NADPH + H+ (R05150, EC 1.3.1.54). Catalysed by precorrin-6A/cobalt-precorrin-6A reductase: Pden_2537.
(8) Precorrin 6Y => Precorrin 8X. 2 S-Adenosyl-L-methionine + Precorrin 6Y <=> 2 S-Adenosyl-L-homocysteine + Precorrin 8X + CO2 (R05149, EC 2.1.1.132). Catalysed by precorrin-6B C5,15-methyltransferase / cobalt-precorrin-6B C5,C15-methyltransferase: Pden_2538.
(9) Precorrin 8X <=> Hydrogenobyrinate (R05177, EC 5.4.99.61). Catalysed by precorrin-8X/cobalt-precorrin-8 methylmutase: Pden_2534.
(10) Hydrogenobyrinate => Hydrogenobyrinate a,c diamide. Hydrogenobyrinate + 2 L-Glutamine + 2 ATP + 2 H2O <=> Hydrogenobyrinate a,c diamide + 2 Orthophosphate + 2 L-Glutamate + 2 ADP (R05224, EC 6.3.5.9). Catalysed by cobyrinic acid a,c-diamide synthase: Pden_2541.
(11) Hydrogenobyrinate a,c diamide => Cob(II)yrinate a,c diamide. Hydrogenobyrinate a,c diamide + Cobalt ion + ATP + H2O <=> Cob(II)yrinate a,c diamide + Orthophosphate + ADP + H+ (R05227, EC 6.6.1.2). Catalysed by cobaltochelatase CobN: Pden_2532; cobaltochelatase CobS: Pden_2189; cobaltochelatase CobT: Pden_2191.

Reaction sequence 2:
(1) Cob(II)yrinate a,c diamide => Adenosyl cobyrinate a,c diamide. 2 ATP + 2 Cob(II)yrinate a,c diamide + [Reduced NADPH---hemoprotein reductase] <=> 2 Triphosphate + 2 Adenosyl cobyrinate a,c diamide + [Oxidized NADPH---hemoprotein reductase] (R12184, EC 2.5.1.17). Catalysed by cob(I)alamin adenosyltransferase: Pden_2549; cob(I)alamin adenosyltransferase: Pden_2529.
(2) Adenosyl cobyrinate a,c diamide => Adenosyl cobyrinate hexaamide. Adenosyl cobyrinate a,c diamide + 4 L-Glutamine + 4 ATP + 4 H2O <=> Adenosyl cobyrinate hexaamide + 4 L-Glutamate + 4 Orthophosphate + 4 ADP (R05225, EC 6.3.5.10). Catalysed by adenosylcobyric acid synthase: Pden_3713.
(3) Adenosyl cobyrinate hexaamide => Adenosyl cobinamide. ATP + Adenosyl cobyrinate hexaamide + (R)-1-Aminopropan-2-ol <=> ADP + Orthophosphate + Adenosyl cobinamide (R07302, EC 6.3.1.10). Catalysed by cobalamin biosynthesis protein CobC: Pden_2200; adenosylcobinamide-phosphate synthase: Pden_3631.
(4) Adenosyl cobinamide => Adenosyl cobinamide phosphate. Adenosyl cobinamide + ATP <=> Adenosyl cobinamide phosphate + ADP (R05221, EC 2.7.1.156). Catalysed by adenosylcobinamide kinase / adenosylcobinamide-phosphate guanylyltransferase: Pden_1568. Alternatively: Adenosyl cobinamide + GTP <=> Adenosyl cobinamide phosphate + GDP (R06558, EC 2.7.1.156). Catalysed by adenosylcobinamide kinase / adenosylcobinamide-phosphate guanylyltransferase: Pden_1568.
* Alternative to steps 3-4: Adenosyl cobyrinate hexaamide => Adenosyl cobinamide phosphate. Adenosyl cobyrinate hexaamide + D-1-Aminopropan-2-ol O-phosphate + ATP <=> Adenosyl cobinamide phosphate + ADP + Orthophosphate (R06529, EC 6.3.1.10). Catalysed by cobalamin biosynthesis protein CobC: Pden_2200; adenosylcobinamide-phosphate synthase: Pden_3631.
(5) Adenosyl cobinamide phosphate => Adenosine-GDP-cobinamide. Adenosyl cobinamide phosphate + GTP <=> Adenosine-GDP-cobinamide + Diphosphate (R05222, EC 2.7.7.62). Catalysed by adenosylcobinamide kinase / adenosylcobinamide-phosphate guanylyltransferase: Pden_1568.
(6) New starting compound: Dimethylbenzimidazole => N1-(5-Phospho-alpha-D-ribosyl)-5,6-dimethylbenzimidazole. Nicotinate D-ribonucleotide + Dimethylbenzimidazole <=> Nicotinate + N1-(5-Phospho-alpha-D-ribosyl)-5,6-dimethylbenzimidazole + H+ (R04148, EC 2.4.2.21). Catalysed by nicotinate-nucleotide--dimethylbenzimidazole phosphoribosyltransferase: Pden_1567.
(7) N1-(5-Phospho-alpha-D-ribosyl)-5,6-dimethylbenzimidazole => alpha-Ribazole. N1-(5-Phospho-alpha-D-ribosyl)-5,6-dimethylbenzimidazole + H2O <=> alpha-Ribazole + Orthophosphate (R04594, EC 3.1.3.73). Catalysed by alpha-ribazole phosphatase: Pden_3632.
(8) Adenosine-GDP-cobinamide + alpha-Ribazole => Cobamide coenzyme. Cobamide coenzyme + GMP <=> Adenosine-GDP-cobinamide + alpha-Ribazole (R05223, EC 2.7.8.26). Catalysed by adenosylcobinamide-GDP ribazoletransferase: Pden_1566.

Reaction sequence 3 (genes listed for only part of it):
(1) Uroporphyrinogen III => Precorrin 2. Reaction R03194 (Pden_2556, Pden_2488), as in step 1 of reaction sequence 1.
(2) Precorrin 2 => Sirohydrochlorin. Reaction R03947. No gene is listed for this step.
(3) Sirohydrochlorin => Cobalt-sirohydrochlorin. Reaction R05807. No gene is listed for this step.
(4) Cobalt-sirohydrochlorin => Cobalt-factor III. Cobalt-sirohydrochlorin + S-Adenosyl-L-methionine <=> Cobalt-factor III + S-Adenosyl-L-homocysteine (R05808, EC 2.1.1.151). Catalysed by precorrin-2/cobalt-factor-2 C20-methyltransferase: Pden_2535.
(5) Cobalt-factor III => Cobalt-precorrin 4. S-Adenosyl-L-methionine + Cobalt-factor III + Reduced acceptor <=> S-Adenosyl-L-homocysteine + Cobalt-precorrin 4 + Acceptor (R11580, EC 2.1.1.272). Catalysed by precorrin-3B C17-methyltransferase / cobalt-factor III methyltransferase: Pden_2536.
(6) Cobalt-precorrin 4 => Cobalt-precorrin 5A. Cobalt-precorrin 4 + S-Adenosyl-L-methionine <=> Cobalt-precorrin 5A + S-Adenosyl-L-homocysteine (R05810, EC 2.1.1.271). Catalysed by precorrin-4/cobalt-precorrin-4 C11-methyltransferase: Pden_2540.
(7) Cobalt-precorrin 5A => Cobalt-precorrin 5B. Cobalt-precorrin 5A + H2O <=> Cobalt-precorrin 5B + Acetaldehyde (R07772, EC 3.7.1.12). Catalysed by cobalt-precorrin 5A hydrolase: Pden_2539.
(8) Cobalt-precorrin 5B => Cobalt-precorrin 6. Reaction R07773. No gene is listed for this step.
(9) Cobalt-precorrin 6 => Cobalt-dihydro-precorrin 6. Cobalt-precorrin 6 + NADH + H+ <=> Cobalt-dihydro-precorrin 6 + NAD+ (R05812, EC 1.3.1.106). Catalysed by precorrin-6A/cobalt-precorrin-6A reductase: Pden_2537.
(10) Cobalt-dihydro-precorrin 6 => Cobalt-precorrin 7. Cobalt-dihydro-precorrin 6 + S-Adenosyl-L-methionine <=> Cobalt-precorrin 7 + S-Adenosyl-L-homocysteine + CO2 (R07774, EC 2.1.1.196). Catalysed by precorrin-6B C5,15-methyltransferase / cobalt-precorrin-6B C5,C15-methyltransferase: Pden_2538.
(11) Cobalt-precorrin 7 => Cobalt-precorrin 8. Cobalt-precorrin 7 + S-Adenosyl-L-methionine <=> Cobalt-precorrin 8 + S-Adenosyl-L-homocysteine (R07775, EC 2.1.1.289). Catalysed by precorrin-6B C5,15-methyltransferase / cobalt-precorrin-6B C5,C15-methyltransferase: Pden_2538.
(12) Cobalt-precorrin 8 <=> Cobyrinate (R05814, EC 5.4.99.60). Catalysed by precorrin-8X/cobalt-precorrin-8 methylmutase: Pden_2534.
(13) Cobyrinate => Cob(II)yrinate a,c diamide. Cobyrinate + 2 L-Glutamine + 2 ATP + 2 H2O <=> Cob(II)yrinate a,c diamide + 2 L-Glutamate + 2 ADP + 2 Orthophosphate (R05815, EC 6.3.5.11). Catalysed by cobyrinic acid a,c-diamide synthase: Pden_2541.

Reaction sequence 4 (genes listed for only part of it):
(1) L-Glutamate => L-Glutamyl-tRNA(Glu). tRNA(Glu) + L-Glutamate + ATP <=> L-Glutamyl-tRNA(Glu) + Diphosphate + AMP (R05578, EC 6.1.1.17). Catalysed by glutamyl-tRNA synthetase: Pden_3717, Pden_0884.
(2) L-Glutamyl-tRNA(Glu) => (S)-4-Amino-5-oxopentanoate. Reaction R04109. No gene is listed for this step.
(3) (S)-4-Amino-5-oxopentanoate => 5-Aminolevulinate. Reaction R02272. No gene is listed for this step.
(4) 5-Aminolevulinate => Porphobilinogen. 2 5-Aminolevulinate <=> Porphobilinogen + 2 H2O (R00036, EC 4.2.1.24). Catalysed by porphobilinogen synthase: Pden_3809.
(5) Porphobilinogen => Hydroxymethylbilane. 4 Porphobilinogen + H2O <=> Hydroxymethylbilane + 4 Ammonia (R00084, EC 2.5.1.61). Catalysed by hydroxymethylbilane synthase: Pden_3630.
(6) Hydroxymethylbilane => Uroporphyrinogen III. Hydroxymethylbilane <=> Uroporphyrinogen III + H2O (R03165, EC 4.2.1.75). Catalysed by uroporphyrinogen-III synthase: Pden_1997.
(7) Uroporphyrinogen III => Coproporphyrinogen III. Uroporphyrinogen III <=> Coproporphyrinogen III + 4 CO2 (R03197, EC 4.1.1.37). Catalysed by uroporphyrinogen decarboxylase: Pden_3629.
(8) Coproporphyrinogen III => Protoporphyrinogen IX. Coproporphyrinogen III + Oxygen <=> Protoporphyrinogen IX + 2 CO2 + 2 H2O (R03220, EC 1.3.3.3). Catalysed by coproporphyrinogen III oxidase: Pden_1752. Alternatively: Coproporphyrinogen III + 2 S-Adenosyl-L-methionine <=> Protoporphyrinogen IX + 2 CO2 + 2 L-Methionine + 2 5'-Deoxyadenosine (R06895, EC 1.3.98.3). Catalysed by oxygen-independent coproporphyrinogen III oxidase: Pden_1851.
(9) Protoporphyrinogen IX => Protoporphyrin. Protoporphyrinogen IX + 3 Acceptor <=> Protoporphyrin + 3 Reduced acceptor (R12605, EC 1.3.99.-). Catalysed by protoporphyrinogen IX oxidase: Pden_0001.
(10) Protoporphyrin => Heme. Protoporphyrin + Fe2+ <=> Heme + 2 H+ (R00310, EC 4.98.1.1). Catalysed by protoporphyrin/coproporphyrin ferrochelatase: Pden_2583.

Further reactions:
* Coproporphyrin III => Fe-coproporphyrin III. Fe-coproporphyrin III + 2 H+ <=> Coproporphyrin III + Fe2+ (R11329, EC 4.99.1.9). Catalysed by protoporphyrin/coproporphyrin ferrochelatase: Pden_2583.
* Glycine => 5-Aminolevulinate. Succinyl-CoA + Glycine <=> 5-Aminolevulinate + CoA + CO2 (R00830, EC 2.3.1.37). Catalysed by 5-aminolevulinate synthase: Pden_1822.
* Siroheme => 12,18-Didecarboxysiroheme. Siroheme <=> 12,18-Didecarboxysiroheme + 2 CO2 (R12000, EC 4.1.1.111). Catalysed by siroheme decarboxylase: Pden_2492, Pden_2493, Pden_2491.
* Cob(I)yrinate a,c diamide => Adenosyl cobyrinate a,c diamide. Cob(I)yrinate a,c diamide + ATP <=> Adenosyl cobyrinate a,c diamide + Triphosphate (R05220, EC 2.5.1.17). Catalysed by cob(I)alamin adenosyltransferase: Pden_2549; cob(I)alamin adenosyltransferase: Pden_2529.
* Uroporphyrinogen I => Coproporphyrinogen I. Uroporphyrinogen I <=> Coproporphyrinogen I + 4 CO2 (R04972, EC 4.1.1.37). Catalysed by uroporphyrinogen decarboxylase: Pden_3629.
* Fe2+ => Fe3+. Oxygen + 4 Fe2+ + 4 H+ <=> 4 Fe3+ + 2 H2O (R00078, EC 1.16.3.1). Catalysed by bacterioferritin: Pden_0616.
* Heme => Heme O. Heme + H2O + trans,trans-Farnesyl diphosphate <=> Heme O + Diphosphate (R07411, EC 2.5.1.141). Catalysed by heme o synthase: Pden_4320.
* Heme O => Heme A. Heme O + H2O + 2 Acceptor <=> Heme A + 2 Reduced acceptor (R07412, EC 1.17.99.9). Catalysed by heme a synthase: Pden_3699.
* Heme => Biliverdin-IX-delta + Fe2+. Heme + 3 Reduced acceptor + 3 Oxygen <=> Biliverdin-IX-delta + CO + Fe2+ + 3 Acceptor + 3 H2O (R11816, EC 1.14.99.58). Catalysed by heme oxygenase (biliverdin-IX-beta and delta-forming): Pden_1323, Pden_1574.
* Heme => Biliverdin-IX-beta + Fe2+. Heme + 3 Reduced acceptor + 3 Oxygen <=> Biliverdin-IX-beta + CO + Fe2+ + 3 Acceptor + 3 H2O (R11817, EC 1.14.99.58). Catalysed by heme oxygenase (biliverdin-IX-beta and delta-forming): Pden_1323, Pden_1574.
* Dihydro-heme d1 => Heme d1. Dihydro-heme d1 + Acceptor <=> Heme d1 + Reduced acceptor (R12698). Catalysed by dihydro-heme d1 dehydrogenase: Pden_2495.
* Cob(I)alamin => Cobamide coenzyme. ATP + Cob(I)alamin <=> Triphosphate + Cobamide coenzyme (R01492, EC 2.5.1.17). Catalysed by cob(I)alamin adenosyltransferase: Pden_2549; cob(I)alamin adenosyltransferase: Pden_2529.
* Cobinamide => Adenosyl cobinamide. ATP + Cobinamide <=> Triphosphate + Adenosyl cobinamide (R07268, EC 2.5.1.17). Catalysed by cob(I)alamin adenosyltransferase: Pden_2549; cob(I)alamin adenosyltransferase: Pden_2529.

Compounds on the reference map, across all species:
L-Glutamate; Heme; Glycine; L-Threonine; Cobamide coenzyme; 5-Aminolevulinate; Bilirubin; Biliverdin; Cytochrome c; Cob(II)alamin; Siroheme; Cob(I)alamin; Porphobilinogen; Aquacob(III)alamin; Hydroxymethylbilane; Uroporphyrinogen III; Protoporphyrinogen IX; Hemoglobin; Chlorophyllide; Protoporphyrin; Precorrin 2; Uroporphyrin III; 4,5-Dioxopentanoate; Cyanocobalamin; Protochlorophyllide; L-Glutamyl-tRNA(Glu); Transferrin[Fe(II)]2; Dimethylbenzimidazole; Transferrin[Fe(III)]2; (R)-1-Aminopropan-2-ol; Coproporphyrinogen III; Aminoimidazole ribotide; Magnesium protoporphyrin; (S)-4-Amino-5-oxopentanoate; D-1-Aminopropan-2-ol O-phosphate; Magnesium protoporphyrin monomethyl ester; N1-(5-Phospho-alpha-D-ribosyl)-5,6-dimethylbenzimidazole; Chlorophyll a; Chlorophyll b; Uroporphyrinogen I; Uroporphyrin I; Coproporphyrinogen I; Coproporphyrin I; Coproporphyrin III; Precorrin 3A; Cobyrinate; Cobinamide; alpha-Ribazole; Coenzyme F430; Sirohydrochlorin; Apoferritin; Apotransferrin; Oxyhemoglobin; Myoglobin; Cytochrome a; Catalase; Peroxidase; (3Z)-Phycocyanobilin; Bilirubin beta-diglucuronide; L-Urobilinogen; I-Urobilinogen; D-Urobilinogen; L-Urobilin; Urobilin; D-Urobilin; Pheophytin a; Bacteriopheophytin; (3Z)-Phycoerythrobilin; (3Z)-Phytochromobilin; Precorrin 6Y; Precorrin 6X; Hydrogenobyrinate; Precorrin 3B; Precorrin 4; Precorrin 8X; Precorrin 5; Hydrogenobyrinate a,c diamide; Cob(II)yrinate a,c diamide; Cob(I)yrinate a,c diamide; Adenosyl cobyrinate a,c diamide; Adenosyl cobyrinate hexaamide; Adenosyl cobinamide; Adenosyl cobinamide phosphate; Adenosine-GDP-cobinamide; Bacteriochlorophyll a; Bacteriochlorophyll b; Cobalt-sirohydrochlorin; Cobalt-precorrin 4; Cobalt-precorrin 6; Cobalt-dihydro-precorrin 6; Cobalt-precorrin 8; 15,16-Dihydrobiliverdin; 13(1)-Hydroxy-magnesium-protoporphyrin IX 13-monomethyl ester; 13(1)-Oxo-magnesium-protoporphyrin IX 13-monomethyl ester; Divinylprotochlorophyllide; Divinyl chlorophyllide a; Divinylchlorophyll a; Zn-Bacteriochlorophyll a; L-Threonine O-3-phosphate; Fe2+; Fe3+; Heme A; Heme O; Cobalt-precorrin 5A; Cobalt-precorrin 5B; Cobalt-precorrin 7; 7(1)-Hydroxychlorophyllide a; Chlorophyllide b; Cobalt-factor III; Pheophorbide a; Red chlorophyll catabolite; Pyropheophorbide a; Primary fluorescent chlorophyll catabolite; 7(1)-Hydroxychlorophyll a; 3-Vinylbacteriochlorophyllide a; 3-Hydroxyethylbacteriochlorophyllide a; 3-Hydroxyethylchlorophyllide a; Bacteriochlorophyllide a; Bacteriochlorophyllide b; 8-Ethyl-12-methyl-3-vinylbacteriochlorophyllide d; Bacteriochlorophyllide d; Bacteriochlorophyllide c; Bacteriochlorophyll d; Bacteriochlorophyll c; Ferritin; 5-Oxo-delta-bilirubin; Geranylgeranyl bacteriochlorophyllide a; Fe-coproporphyrin III; 8,12-Diethyl-3-vinylbacteriochlorophyllide d; 12-Ethyl-8-propyl-3-vinylbacteriochlorophyllide d; 12-Ethyl-8-isobutyl-3-vinylbacteriochlorophyllide d; 8-Ethyl-12-methylbacteriochlorophyllide d; 8,12-Diethylbacteriochlorophyllide d; 12-Ethyl-8-propylbacteriochlorophyllide d; 12-Ethyl-8-isobutylbacteriochlorophyllide d; Geranylgeranyl bacteriochlorophyllide b; Nickel-sirohydrochlorin; Nickel-sirohydrochlorin a,c-diamide; 15,17(3)-Seco-F430-17(3)-acid; Bacteriochlorophyllide e; Biliverdin-IX-delta; Biliverdin-IX-beta; 5-Hydroxybenzimidazole; 12,18-Didecarboxysiroheme; Dihydro-heme d1; Heme d1; 5-Methoxybenzimidazole; 5-Methoxy-6-methylbenzimidazole

This pathway is Porphyrin metabolism - Paracoccus denitrificans.
KEGG pathway pde00860
Class: Metabolism > Metabolism of cofactors and vitamins

Porphyrins are a group of chemical compounds with the backbone ring structure consisting of four linked pyrrole units. Metal complexes of porphyrins, as well as those of corrinoids with the one-carbon shorter ring structure, play important biological roles. They include iron-containing heme, magnesium-containing chlorophyll, nickel-containing coenzyme F430 and cobalt-containing cobamide (such as vitamin B12 coenzyme) as shown in this map.

Modules complete in this genome:
* Cobalamin biosynthesis, cobyrinate a,c-diamide => cobalamin (M00122)
* Cobalamin biosynthesis, aerobic, uroporphyrinogen III => precorrin 2 => cobyrinate a,c-diamide (M00925)

Related pathways:
* Purine metabolism; Alanine, aspartate and glutamate metabolism; Glycine, serine and threonine metabolism; Riboflavin metabolism
